FoF1-type ATP synthase in Sideroxydans lithotrophicus ES-1

Genome GCF_000025705.1 (Betaproteobacteria); 9 of 12 orthologous groups present.

- AtpA, FoF1-type ATP synthase, alpha subunit (COG0056; EC 7.1.2.2): SLIT_RS14880 (WP_013031104.1, 513 aa)
- AtpD, FoF1-type ATP synthase, beta subunit (COG0055; EC 7.1.2.2): SLIT_RS14870 (WP_013031102.1, 473 aa)
- AtpG, FoF1-type ATP synthase, gamma subunit (COG0224; EC 7.1.2.2): SLIT_RS14875 (WP_013031103.1, 288 aa)
- AtpH, FoF1-type ATP synthase, delta subunit (COG0712; EC 7.1.2.2): SLIT_RS14885 (WP_013031105.1, 177 aa)
- AtpC, FoF1-type ATP synthase, epsilon subunit (COG0355; EC 7.1.2.2): SLIT_RS14865 (WP_013031101.1, 141 aa)
- AtpB, FoF1-type ATP synthase, membrane subunit a (COG0356; EC 7.1.2.2): SLIT_RS14900 (WP_013031108.1, 287 aa)
- AtpF, FoF1-type ATP synthase, membrane subunit b or b' (COG0711; EC 7.1.2.2): SLIT_RS14890 (WP_013031106.1, 156 aa)
- AtpE, FoF1-type ATP synthase, membrane subunit c/Archaeal/vacuolar-type H+-ATPase, subunit K (COG0636; EC 7.1.2.2): SLIT_RS12760 (WP_013030678.1, 148 aa)
- AtpI, FoF1-type ATP synthase accessory protein AtpI (COG3312; EC 7.1.2.2): SLIT_RS15465 (WP_049871026.1, 175 aa)
Not found in this genome: AtpZ (COG5336), Atp1 (COG5756), AtpR (COG5757)
